Organism: Rattus norvegicus
EC: 2.7.1.33
Copies in the complex: 2

Function:
Plays a role in the physiological regulation of the intracellular CoA concentration.

Reactions catalysed:
Pantothenic acid + Adenosine triphosphate => D-4'-Phosphopantothenate + Adenosine diphosphate
Pantetheine + Adenosine triphosphate => Pantetheine 4'-phosphate + Adenosine diphosphate
Adenosine triphosphate + D-Pantothenoyl-L-cysteine => Adenosine diphosphate + 4'-Phosphopantothenoylcysteine
3-Phosphoglyceric acid + Adenosine triphosphate => Glyceric acid 1,3-biphosphate + Adenosine diphosphate

Enzyme or complex: Pantothenate kinase 1 (Pantothenate kinase 4, Pank4, UniProt Q923S8)